Organism: Methylotenera oryzisoli. Proteins placed by automatic annotation (unreviewed entries).

Sub-pathway: glycine from L-serine
Step 1 of 1: glycine hydroxymethyltransferase (EC 2.1.2.1). Genes: glyA (C3Y98_08945, A0A4Y9VRD1)
  (6R)-5,10-methylene-5,6,7,8-tetrahydrofolate + glycine + H2O = (6S)-5,6,7,8-tetrahydrofolate + L-serine [RHEA:15481]

Pathway: glycine biosynthesis (amino-acid biosynthesis) in Methylotenera oryzisoli.
